One subsystem of EMBL GEMs Ruegeria halocynthiae MOLA R1 13b, a genome-scale metabolic model of Ruegeria halocynthiae MOLA R1 13b: 3 reactions and 2 genes.
The model file names no subsystems; reactions are grouped by the subsystem or pathway that their identifiers have in BiGG, VMH, KEGG or MetaCyc, so a group may be only a fragment of its pathway.

1. Methylglyoxal synthase, EC 4.2.3.3
   Dihydroxyacetone phosphate → Methylglyoxal + Phosphate  (cytosol)
   Genes: none (spontaneous)

2. Lactoylglutathione lyase, EC 4.4.1.5
   Reduced glutathione + Methylglyoxal → (R)-S-Lactoylglutathione  (cytosol)
   Genes: WP_037310196.1

3. Hydroxyacylglutathione hydrolase, EC 3.1.2.6
   H2O + (R)-S-Lactoylglutathione → Reduced glutathione + H+ + D-Lactate  (cytosol)
   Genes: WP_037310491.1

Genes: WP_037310491.1, WP_037310196.1

Subsystem: Methylglyoxal Metabolism